# Mismatch repair - Ciconia boyciana (Oriental stork)
KEGG pathway cboy03430
Organism: Ciconia boyciana (Oriental stork) (Eukaryotes > Animals > Birds > other Neoaves)
Genes are placed on KEGG's reference pathway by orthology. The organism may not use every step.
Only part of this genome's gene assignments is listed here.
Class: Genetic Information Processing > Replication and repair

Genes:
POLD1 (140644711): DNA polymerase delta subunit 1 [K02327; EC 2.7.7.7]
POLD2 (140643911): DNA polymerase delta subunit 2 [K02328]
140656446: single-strand DNA-binding protein [K03111]
POLD3 (140646668): DNA polymerase delta subunit 3 [K03504]
POLD4 (140653009): DNA polymerase delta subunit 4 [K03505]
PCNA (140643787): proliferating cell nuclear antigen [K04802]
RPA1 (140660902): replication factor A1 [K07466]
MLH1 (140648148): DNA mismatch repair protein MLH1 [K08734]
MSH2 (140649625): DNA mismatch repair protein MSH2 [K08735]
MSH3 (140651332): DNA mismatch repair protein MSH3 [K08736]
MSH6 (140649626): DNA mismatch repair protein MSH6 [K08737]
MLH3 (140652638): DNA mismatch repair protein MLH3 [K08739]
RPA3 (140648358): replication factor A3 [K10740]
EXO1 (140649370): exonuclease 1 [K10746; EC 3.1.-.-]
RFC1 (140651630): replication factor C subunit 1 [K10754]
RFC4 (140653905): replication factor C subunit 2/4 [K10755]
RFC2 (140660959): replication factor C subunit 2/4 [K10755]
RFC3 (140646435): replication factor C subunit 3/5 [K10756]
RFC5 (140659792): replication factor C subunit 3/5 [K10756]
PMS2 (140659187): DNA mismatch repair protein PMS2 [K10858]
